A KEGG organism pathway
Organism: Halosquirtibacter xylanolyticus (Prokaryotes > Bacteria > Bacteroidota > Halosquirtibacter)
The steps and any description are KEGG's general ones. This genome's genes are matched to them by orthology.
Only part of this genome's gene assignments is listed here.

Reaction sequence 1 (genes listed for only part of it)
1) L-Ornithine <=> L-Glutamate 5-semialdehyde. L-Ornithine + 2-Oxoglutarate <=> L-Glutamate 5-semialdehyde + L-Glutamate (R00667, EC 2.6.1.13). Catalysed by ornithine--oxo-acid transaminase: rocD (K5X82_18150).
2) L-Glutamate 5-semialdehyde <=> (S)-1-Pyrroline-5-carboxylate. L-Glutamate 5-semialdehyde <=> (S)-1-Pyrroline-5-carboxylate + H2O (R03314). Non-enzymatic.
3) (S)-1-Pyrroline-5-carboxylate <=> L-Proline. L-Proline + NAD+ <=> (S)-1-Pyrroline-5-carboxylate + NADH + H+ (R01248, EC 1.5.1.2). Catalysed by pyrroline-5-carboxylate reductase: proC (K5X82_08385). Alternatively: L-Proline + NADP+ <=> (S)-1-Pyrroline-5-carboxylate + NADPH + H+ (R01251, EC 1.5.1.2). Catalysed by pyrroline-5-carboxylate reductase: proC.
4) L-Proline => (S)-1-Pyrroline-5-carboxylate. Reaction R01253.

Further reactions
- L-Arginine => Agmatine. L-Arginine <=> Agmatine + CO2 (R00566, EC 4.1.1.19). Catalysed by arginine decarboxylase: speA (K5X82_17985).
- L-Glutamate => L-Glutamyl 5-phosphate. ATP + L-Glutamate <=> ADP + L-Glutamyl 5-phosphate (R00239, EC 2.7.2.11). Catalysed by glutamate 5-kinase: proB (K5X82_08390).
- L-Glutamate 5-semialdehyde => L-Glutamate. L-Glutamate 5-semialdehyde + NADP+ + H2O <=> L-Glutamate + NADPH + H+ (R13148, EC 1.2.1.88). Catalysed by 1-pyrroline-5-carboxylate dehydrogenase: pruA (K5X82_09120).
- N1-[(S)-3-amino-3-carboxypropyl]agmatine => N1-(3-Aminopropyl)agmatine. N1-[(S)-3-amino-3-carboxypropyl]agmatine <=> N1-(3-Aminopropyl)agmatine + CO2 (R13284, EC 4.1.1.127). Catalysed by carboxyaminopropylagmatine decarboxylase: nspC (K5X82_05410).
- L-Glutamate 5-semialdehyde => L-Glutamate. L-Glutamate 5-semialdehyde + NAD+ + H2O <=> L-Glutamate + NADH + H+ (R00245, EC 1.2.1.88). Catalysed by 1-pyrroline-5-carboxylate dehydrogenase: pruA.
- (S)-1-Pyrroline-5-carboxylate => L-Glutamate. (S)-1-Pyrroline-5-carboxylate + NAD+ + 2 H2O <=> L-Glutamate + NADH + H+ (R00707, EC 1.2.1.88). Catalysed by 1-pyrroline-5-carboxylate dehydrogenase: pruA.
- L-1-Pyrroline-3-hydroxy-5-carboxylate => Hydroxyproline. Hydroxyproline + NAD+ <=> L-1-Pyrroline-3-hydroxy-5-carboxylate + NADH + H+ (R03291, EC 1.5.1.2). Catalysed by pyrroline-5-carboxylate reductase: proC.
- L-1-Pyrroline-3-hydroxy-5-carboxylate => Hydroxyproline. Hydroxyproline + NADP+ <=> L-1-Pyrroline-3-hydroxy-5-carboxylate + NADPH + H+ (R03293, EC 1.5.1.2). Catalysed by pyrroline-5-carboxylate reductase: proC.
- L-4-Hydroxyglutamate semialdehyde => L-erythro-4-Hydroxyglutamate. L-erythro-4-Hydroxyglutamate + NADH + H+ <=> L-4-Hydroxyglutamate semialdehyde + NAD+ + H2O (R05051, EC 1.2.1.88). Catalysed by 1-pyrroline-5-carboxylate dehydrogenase: pruA.
- L-1-Pyrroline-3-hydroxy-5-carboxylate => L-erythro-4-Hydroxyglutamate. L-1-Pyrroline-3-hydroxy-5-carboxylate + NAD+ + 2 H2O <=> L-erythro-4-Hydroxyglutamate + NADH + H+ (R04444, EC 1.2.1.88). Catalysed by 1-pyrroline-5-carboxylate dehydrogenase: pruA.
- L-1-Pyrroline-3-hydroxy-5-carboxylate => L-erythro-4-Hydroxyglutamate. L-1-Pyrroline-3-hydroxy-5-carboxylate + NADP+ + 2 H2O <=> L-erythro-4-Hydroxyglutamate + NADPH + H+ (R04445, EC 1.2.1.88). Catalysed by 1-pyrroline-5-carboxylate dehydrogenase: pruA.

The pathway described above: Arginine and proline metabolism - Halosquirtibacter xylanolyticus
KEGG pathway hxy00330
Class: Metabolism > Amino acid metabolism

Modules complete in this genome
- Proline biosynthesis, glutamate => proline (M00015)
- Proline metabolism (M00972)
